EMBL GEMs Nocardia jiangxiensis NBRC 101359: Glycolysis / Gluconeogenesis
Organism: Nocardia jiangxiensis NBRC 101359
22 reactions and 41 genes.
The model file names no subsystems; reactions are grouped by the subsystem or pathway that their identifiers have in BiGG, VMH, KEGG or MetaCyc, so a group may be only a fragment of its pathway.

reaction | equation | compartment | EC | gene rule | PMID
Alcohol dehydrogenase (ethanol, NADP) | Ethanol + Nicotinamide adenine dinucleotide phosphate <-> Acetaldehyde + H+ + Nicotinamide adenine dinucleotide phosphate - reduced | cytosol | 1.1.1.1, 1.1.1.184, 1.1.1.2 | WP_040823312.1 or WP_040831824.1 or WP_040831907.1 | -
Enolase | D-Glycerate 2-phosphate <-> H2O + Phosphoenolpyruvate | cytosol | 4.2.1.11 | WP_040827780.1 | -
Pyruvate kinase | ADP + H+ + Phosphoenolpyruvate -> ATP + Pyruvate | cytosol | 2.7.1.40 | WP_083895567.1 | -
L-lactate dehydrogenase | L-Lactate + Nicotinamide adenine dinucleotide <-> H+ + Nicotinamide adenine dinucleotide - reduced + Pyruvate | cytosol | 1.1.1.27 | WP_040831568.1 | -
Pyruvate dehydrogenase | Coenzyme A + Nicotinamide adenine dinucleotide + Pyruvate -> Acetyl-CoA + CO2 + Nicotinamide adenine dinucleotide - reduced | cytosol | 2.3.1.12 | (WP_040819695.1 and WP_040829843.1 and WP_051194358.1) or (WP_040828018.1 and WP_040828254.1 and WP_085997681.1) | -
Phosphoenolpyruvate synthase | ATP + H2O + Pyruvate -> AMP + 2 H+ + Phosphoenolpyruvate + Phosphate | cytosol | 2.7.9.2 | WP_040822079.1 or WP_051194039.1 | -
Fructose-bisphosphate aldolase | D-Fructose 1,6-bisphosphate <-> Dihydroxyacetone phosphate + Glyceraldehyde 3-phosphate | cytosol | 4.1.2.13 | WP_040828235.1 or WP_040828664.1 | -
Triose-phosphate isomerase | Dihydroxyacetone phosphate <-> Glyceraldehyde 3-phosphate | cytosol | 5.3.1.1 | WP_040824946.1 | -
Fructose 6-phosphate aldolase | D-Fructose 6-phosphate <-> Dihydroxyacetone + Glyceraldehyde 3-phosphate | cytosol | 4.1.2 | - | -
Glyceraldehyde-3-phosphate dehydrogenase | Glyceraldehyde 3-phosphate + Nicotinamide adenine dinucleotide + Phosphate <-> 3-Phospho-D-glyceroyl phosphate + H+ + Nicotinamide adenine dinucleotide - reduced | cytosol | 1.2.1.59 | WP_040824948.1 | -
Phosphoglycerate kinase | 3-Phospho-D-glycerate + ATP <-> 3-Phospho-D-glyceroyl phosphate + ADP | cytosol | 2.7.2.3 | WP_040824947.1 | -
Fructose-bisphosphatase | D-Fructose 1,6-bisphosphate + H2O -> D-Fructose 6-phosphate + Phosphate | cytosol | 3.1.3.11 | WP_040822141.1 or WP_040827018.1 or WP_040827662.1 | -
Glucose-6-phosphate isomerase | D-Glucose 6-phosphate <-> D-Fructose 6-phosphate | cytosol | 5.3.1.9 | WP_040819062.1 or WP_051193185.1 | -
Glycine-cleavage complex | Nicotinamide adenine dinucleotide + Dihydrolipolprotein -> H+ + Nicotinamide adenine dinucleotide - reduced + Lipoylprotein | cytosol | 1.8.1.4 | WP_040829843.1 or (WP_040819347.1 and WP_040820533.1) | -
Hexokinase (D-glucose:ATP) | ATP + D-Glucose -> ADP + D-Glucose 6-phosphate + H+ | cytosol | 2.7.1.2 | WP_040828196.1 or WP_040828465.1 or WP_040832534.1 or WP_083895556.1 | -
PEPCK re | GTP + Oxaloacetate -> CO2 + GDP + Phosphoenolpyruvate | cytosol | 4.1.1.32 | WP_040829108.1 | -
Phosphoglycerate mutase | D-Glycerate 2-phosphate <-> 3-Phospho-D-glycerate | cytosol | 5.4.2.12 | WP_040817129.1 or WP_040820340.1 or WP_040822227.1 or WP_040828451.1 or WP_083895544.1 | -
1,4-alpha-glucan branching enzyme (glycogen -> bglycogen) | Glycogen -> Branching glycogen | cytosol | 2.4.1.18 | WP_051194623.1 | -
Glycogen debranching enzyme (bglycogen -> glycogen) | Branching glycogen -> Glycogen | cytosol | 2.4.1.18 | WP_051192959.1 | -
Glycogen phosphorylase | Glycogen + Phosphate -> D-Glucose 1-phosphate | cytosol | - | WP_040832395.1 or WP_051194623.1 | -
Glucose-1-phosphate adenylyltransferase | ATP + D-Glucose 1-phosphate + H+ -> ADPglucose + Diphosphate | cytosol | 2.7.7.27 | WP_040821164.1 or WP_040827452.1 | -
Glycogen synthase (ADPGlc) | ADPglucose -> ADP + Glycogen + H+ | cytosol | 2.4.1.21 | - | -